Aromatic Compound degradation in Colwellia aestuarii KCTC 12480
Subsystem of EMBL GEMs Colwellia aestuarii KCTC 12480, a genome-scale metabolic model of Colwellia aestuarii KCTC 12480. It holds 10 reactions and 1 gene.
The model file names no subsystems; reactions are grouped by the subsystem or pathway that their identifiers have in BiGG, VMH, KEGG or MetaCyc, so a group may be only a fragment of its pathway.

- ATP + CoA + 4 H+ + Benzoate -> AMP + Diphosphate + Benzoyl-CoA in the cytosol. Benzoate CoA ligase (EC 6.2.1.25), no gene assigned.
- CoA + 4 H+ + O-Succinylbenzoyl-CoA <-> Succinyl-CoA + Benzoyl-CoA in the cytosol. Benzoylsuccinyl-CoA thiolase, no gene assigned.
- 4 H+ + Succinyl-CoA + Benzoate <-> Succinate + Benzoyl-CoA in the cytosol. Succinyl:benzoate CoA transferase, encoded by WP_077285062.1.
- Succinyl-CoA + Benzylsuccinate <-> Succinate + Benzylsuccinyl-CoA in the cytosol. Benzylsuccinate CoA-transferase (EC 2.8.3.15), no gene assigned.
- 4-Hydroxybenzoate + Succinyl-CoA <-> Succinate + 4 hydroxybenoyl CoA in the cytosol. Succinyl:4-hydroxybenzoate CoA transferase, encoded by WP_077285062.1.
- 4-Hydroxybenzoate + ATP + CoA -> AMP + Diphosphate + 4 hydroxybenoyl CoA in the cytosol. 4-hydroxybenzoate--coenzyme A ligase (EC 6.2.1.27), no gene assigned.
- FADH2 + E-Phenylitaconyl-CoA -> FAD + Benzylsuccinyl-CoA in the cytosol. Benzylsuccinyl-CoA dehydrogenase, no gene assigned.
- Fumarate + Toluene <-> Benzylsuccinate in the cytosol. Benzylsuccinate synthase (EC 4.1.99.11), no gene assigned.
- H2O + E-Phenylitaconyl-CoA <-> (Hydroxymethylphenyl)succinyl-CoA in the cytosol. Phenylitaconyl-CoA hydratase (EC 4.2.1.-), no gene assigned.
- NAD+ + (Hydroxymethylphenyl)succinyl-CoA <-> H+ + NADH + O-Succinylbenzoyl-CoA in the cytosol. 2-[hydroxy(phenyl)methyl]-succinyl-CoA dehydrogenase, no gene assigned.